Complex: Predicted complex FAM9A-NAP1L2-NAP1L3
Organism: Homo sapiens
Complex Portal accession: CPX-21069

Components:
FAM9A (Protein FAM9A, UniProt Q8IZU1)
NAP1L3 (Nucleosome assembly protein 1-like 3, UniProt Q99457)
NAP1L2 (Nucleosome assembly protein 1-like 2, UniProt Q9ULW6)

hu.MAP: huMAP3_12596.1
Evidence: machine learning method evidence used in automatic assertion (ECO:0008004)